# Peptidoglycan biosynthesis - Allochromatium vinosum
KEGG pathway alv00550
Organism: Allochromatium vinosum (Prokaryotes > Bacteria > other Gammaproteobacteria > Allochromatium)
Projected from a reference pathway through KEGG orthologs, so not all of it need apply to this organism.
Class: Metabolism > Glycan biosynthesis and metabolism

[Reactions]
  UDP-N-acetyl-alpha-D-glucosamine => UDP-N-acetyl-3-(1-carboxyvinyl)-D-glucosamine. Phosphoenolpyruvate + UDP-N-acetyl-alpha-D-glucosamine <=> UDP-N-acetyl-3-(1-carboxyvinyl)-D-glucosamine + Orthophosphate (R00660, EC 2.5.1.7). Catalysed by UDP-N-acetylglucosamine 1-carboxyvinyltransferase: Alvin_2836.
  UDP-N-acetyl-3-(1-carboxyvinyl)-D-glucosamine => UDP-N-acetylmuramate. UDP-N-acetylmuramate + NAD+ <=> UDP-N-acetyl-3-(1-carboxyvinyl)-D-glucosamine + NADH + H+ (R03191, EC 1.3.1.98). Catalysed by UDP-N-acetylmuramate dehydrogenase: Alvin_0135.
  UDP-N-acetylmuramate => UDP-N-acetylmuramoyl-L-alanine. ATP + UDP-N-acetylmuramate + L-Alanine <=> ADP + Orthophosphate + UDP-N-acetylmuramoyl-L-alanine (R03193, EC 6.3.2.8). Catalysed by UDP-N-acetylmuramate--alanine ligase: Alvin_0134.
  UDP-N-acetylmuramoyl-L-alanine => UDP-N-acetylmuramoyl-L-alanyl-D-glutamate. ATP + UDP-N-acetylmuramoyl-L-alanine + D-Glutamate <=> ADP + Orthophosphate + UDP-N-acetylmuramoyl-L-alanyl-D-glutamate (R02783, EC 6.3.2.9). Catalysed by UDP-N-acetylmuramoylalanine--D-glutamate ligase: Alvin_0131.
  UDP-N-acetylmuramoyl-L-alanyl-gamma-D-glutamyl-L-lysine + D-Alanyl-D-alanine => UDPMurNAc(oyl-L-Ala-D-gamma-Glu-L-Lys-D-Ala-D-Ala). ATP + UDP-N-acetylmuramoyl-L-alanyl-gamma-D-glutamyl-L-lysine + D-Alanyl-D-alanine <=> ADP + Orthophosphate + UDPMurNAc(oyl-L-Ala-D-gamma-Glu-L-Lys-D-Ala-D-Ala) (R04573, EC 6.3.2.10). Catalysed by UDP-N-acetylmuramoyl-tripeptide--D-alanyl-D-alanine ligase: Alvin_0129.
  UDPMurNAc(oyl-L-Ala-D-gamma-Glu-L-Lys-D-Ala-D-Ala) + di-trans,poly-cis-Undecaprenyl phosphate => MurAc(oyl-L-Ala-D-gamma-Glu-L-Lys-D-Ala-D-Ala)-diphospho-undecaprenol. UDPMurNAc(oyl-L-Ala-D-gamma-Glu-L-Lys-D-Ala-D-Ala) + di-trans,poly-cis-Undecaprenyl phosphate <=> UMP + MurAc(oyl-L-Ala-D-gamma-Glu-L-Lys-D-Ala-D-Ala)-diphospho-undecaprenol (R05629, EC 2.7.8.13). Catalysed by phospho-N-acetylmuramoyl-pentapeptide-transferase: Alvin_0130.
  MurAc(oyl-L-Ala-D-gamma-Glu-L-Lys-D-Ala-D-Ala)-diphospho-undecaprenol => Undecaprenyl-diphospho-N-acetylmuramoyl-(N-acetylglucosamine)-L-alanyl-gamma-D-glutamyl-L-lysyl-D-alanyl-D-alanine. MurAc(oyl-L-Ala-D-gamma-Glu-L-Lys-D-Ala-D-Ala)-diphospho-undecaprenol + UDP-N-acetyl-alpha-D-glucosamine <=> Undecaprenyl-diphospho-N-acetylmuramoyl-(N-acetylglucosamine)-L-alanyl-gamma-D-glutamyl-L-lysyl-D-alanyl-D-alanine + UDP (R05662, EC 2.4.1.227). Catalysed by UDP-N-acetylglucosamine--N-acetylmuramyl-(pentapeptide) pyrophosphoryl-undecaprenol N-acetylglucosamine transferase: Alvin_0133.
  UDP-N-acetylmuramoyl-L-alanyl-D-glutamate => UDP-N-acetylmuramoyl-L-alanyl-gamma-D-glutamyl-meso-2,6-diaminopimelate. ATP + UDP-N-acetylmuramoyl-L-alanyl-D-glutamate + meso-2,6-Diaminoheptanedioate <=> ADP + Orthophosphate + UDP-N-acetylmuramoyl-L-alanyl-gamma-D-glutamyl-meso-2,6-diaminopimelate (R02788, EC 6.3.2.13). Catalysed by UDP-N-acetylmuramoyl-L-alanyl-D-glutamate--2,6-diaminopimelate ligase: Alvin_0427.
  UDP-N-acetylmuramoyl-L-alanyl-gamma-D-glutamyl-meso-2,6-diaminopimelate + D-Alanyl-D-alanine => UDP-N-acetylmuramoyl-L-alanyl-D-glutamyl-6-carboxy-L-lysyl-D-alanyl-D-alanine. ATP + UDP-N-acetylmuramoyl-L-alanyl-gamma-D-glutamyl-meso-2,6-diaminopimelate + D-Alanyl-D-alanine <=> ADP + Orthophosphate + UDP-N-acetylmuramoyl-L-alanyl-D-glutamyl-6-carboxy-L-lysyl-D-alanyl-D-alanine (R04617, EC 6.3.2.10). Catalysed by UDP-N-acetylmuramoyl-tripeptide--D-alanyl-D-alanine ligase: Alvin_0129.
  UDP-N-acetylmuramoyl-L-alanyl-D-glutamyl-6-carboxy-L-lysyl-D-alanyl-D-alanine + di-trans,poly-cis-Undecaprenyl phosphate => Undecaprenyl-diphospho-N-acetylmuramoyl-L-alanyl-D-glutamyl-meso-2,6-diaminopimeloyl-D-alanyl-D-alanine. UDP-N-acetylmuramoyl-L-alanyl-D-glutamyl-6-carboxy-L-lysyl-D-alanyl-D-alanine + di-trans,poly-cis-Undecaprenyl phosphate <=> UMP + Undecaprenyl-diphospho-N-acetylmuramoyl-L-alanyl-D-glutamyl-meso-2,6-diaminopimeloyl-D-alanyl-D-alanine (R05630, EC 2.7.8.13). Catalysed by phospho-N-acetylmuramoyl-pentapeptide-transferase: Alvin_0130.
  Undecaprenyl-diphospho-N-acetylmuramoyl-L-alanyl-D-glutamyl-meso-2,6-diaminopimeloyl-D-alanyl-D-alanine => Undecaprenyl-diphospho-N-acetylmuramoyl-(N-acetylglucosamine)-L-alanyl-D-glutamyl-meso-2,6-diaminopimeloyl-D-alanyl-D-alanine. Undecaprenyl-diphospho-N-acetylmuramoyl-L-alanyl-D-glutamyl-meso-2,6-diaminopimeloyl-D-alanyl-D-alanine + UDP-N-acetyl-alpha-D-glucosamine <=> Undecaprenyl-diphospho-N-acetylmuramoyl-(N-acetylglucosamine)-L-alanyl-D-glutamyl-meso-2,6-diaminopimeloyl-D-alanyl-D-alanine + UDP (R05032, EC 2.4.1.227). Catalysed by UDP-N-acetylglucosamine--N-acetylmuramyl-(pentapeptide) pyrophosphoryl-undecaprenol N-acetylglucosamine transferase: Alvin_0133.
  UDP-N-acetyl-3-(1-carboxyvinyl)-D-glucosamine => UDP-N-acetylmuramate. UDP-N-acetylmuramate + NADP+ <=> UDP-N-acetyl-3-(1-carboxyvinyl)-D-glucosamine + NADPH + H+ (R03192, EC 1.3.1.98). Catalysed by UDP-N-acetylmuramate dehydrogenase: Alvin_0135.
  D-Alanine <=> D-Alanyl-D-alanine. ATP + 2 D-Alanine <=> ADP + Orthophosphate + D-Alanyl-D-alanine (R01150, EC 6.3.2.4). Catalysed by D-alanine-D-alanine ligase: Alvin_0136.
  trans,trans-Farnesyl diphosphate => di-trans,poly-cis-Undecaprenyl diphosphate. trans,trans-Farnesyl diphosphate + 8 Isopentenyl diphosphate <=> di-trans,poly-cis-Undecaprenyl diphosphate + 8 Diphosphate (R06447, EC 2.5.1.31). Catalysed by undecaprenyl diphosphate synthase: Alvin_2048.
  di-trans,poly-cis-Undecaprenyl diphosphate => di-trans,poly-cis-Undecaprenyl phosphate. di-trans,poly-cis-Undecaprenyl diphosphate + H2O <=> di-trans,poly-cis-Undecaprenyl phosphate + Orthophosphate (R05627, EC 3.6.1.27). Catalysed by undecaprenyl-diphosphatase: Alvin_2122; undecaprenyl-diphosphatase: Alvin_0113.

[Other genes on the map]
  Alvin_2699: monofunctional biosynthetic peptidoglycan transglycosylase [K03814; EC 2.4.99.28]
  Alvin_2125: penicillin-binding protein, 1A family [K05366; EC 2.4.99.28, 3.4.16.4]
  Alvin_1110: penicillin-binding protein 1B [K05365; EC 2.4.99.28, 3.4.16.4]
  Alvin_0600: penicillin-binding protein 1C [K05367; EC 2.4.99.28]
  Alvin_0132: cell division protein FtsW [K03588; EC 2.4.99.28]
  Alvin_0620: cell cycle protein [K03588; EC 2.4.99.28]
  Alvin_2862: rod shape-determining protein RodA [K05837; EC 2.4.99.28]
  Alvin_2861: penicillin-binding protein 2 [K05515; EC 3.4.16.4]
  Alvin_0128: Peptidoglycan glycosyltransferase [K03587; EC 3.4.16.4]
  Alvin_0621: Peptidoglycan glycosyltransferase [K05364]
  Alvin_2864: Beta-lactamase [K07258; EC 3.4.16.4]
  Alvin_0521: peptidase S13 D-Ala-D-Ala carboxypeptidase
